Molybdopterin biosynthesis in Intrasporangium calvum DSM 43043

Genome GCF_000184685.1 (Actinomycetota); 10 of 12 orthologous groups present.

- ModA, ABC-type molybdate transport system, periplasmic component (COG0725): INTCA_RS13625 (WP_013493511.1, 577 aa), INTCA_RS14530 (WP_041307777.1, 247 aa)
- ModB, ABC-type molybdate transport system, permease component (COG4149): INTCA_RS14535 (WP_013493686.1, 261 aa)
- MoaA, GTP 3',8-cyclase MoaA (COG2896; EC 4.1.99.22): INTCA_RS08705 (WP_013492547.1, 350 aa)
- MoaC, Molybdenum cofactor biosynthesis enzyme MoaC (COG0315; EC 4.6.1.17): INTCA_RS04485 (WP_013491737.1, 170 aa)
- MoaE, Molybdopterin synthase catalytic subunit MoaE (COG0314; EC 2.8.1.12): INTCA_RS12890 (WP_234423774.1, 151 aa)
- MoaD, Molybdopterin synthase sulfur carrier subunit MoaD (COG1977; EC 2.8.1.12): INTCA_RS12015 (WP_013493188.1, 97 aa)
- MobA, Molybdopterin-guanine dinucleotide biosynthesis protein A (COG0746; EC 2.7.7.77): INTCA_RS00640 (WP_013491009.1, 206 aa)
- ThiF, Molybdopterin biosynthesis adenylyltransferase (COG0476; EC 2.7.7.80): INTCA_RS12975 (WP_013493380.1, 392 aa)
- MoeA, Molybdopterin Mo-transferase (COG0303; EC 2.10.1.1): INTCA_RS00625 (WP_041307067.1, 397 aa), INTCA_RS20225 (WP_267896172.1, 437 aa)
- MoaB, Molybdopterin adenylyltransferase MoaB/MogA (COG0521; EC 2.7.7.75): INTCA_RS04490 (WP_114609459.1, 184 aa)
Not found in this genome: ModC (COG4148), MobB (COG1763)
